L-threonine degradation via oxydo-reductase pathway in Actinomadura syzygii

Class: Amino-acid degradation. Proteins placed by automatic annotation (unreviewed entries).

Sub-pathway: glycine from L-threonine
Step 1 of 2: L-threonine 3-dehydrogenase (EC 1.1.1.103). Genes: tdh (FXF65_41850, A0A5D0TQE1)
  L-threonine + NAD(+) = (2S)-2-amino-3-oxobutanoate + NADH + H(+) [RHEA:13161]
Step 2 of 2: glycine C-acetyltransferase (EC 2.3.1.29). Genes: kbl (FXF65_41855, A0A5D0TP21)
  glycine + acetyl-CoA = (2S)-2-amino-3-oxobutanoate + CoA [RHEA:20736]
